EMBL GEMs Nocardia pneumoniae NBRC 100136: Citric Acid Cycle
Organism: Nocardia pneumoniae NBRC 100136
12 reactions and 21 genes.
The model file names no subsystems; reactions are grouped by the subsystem or pathway that their identifiers have in BiGG, VMH, KEGG or MetaCyc, so a group may be only a fragment of its pathway.

1. Oxoglutarate dehydrogenase (dihydrolipoamide S-succinyltransferase), EC 2.3.1.61
   Coenzyme A + S Succinyldihydrolipoamide → Succinyl-CoA + Dihydrolipoamide  (cytosol)
   Genes: WP_040776465.1 or WP_051022166.1

2. Succinyl-CoA synthetase (ADP-forming), EC 6.2.1.5
   ATP + Coenzyme A + Succinate ⇌ ADP + Phosphate + Succinyl-CoA  (cytosol)
   Genes: WP_040782761.1 and WP_040782763.1

3. Fumarate reductase
   Fumarate + Menaquinol 8 → Menaquinone 8 + Succinate  (cytosol)
   Genes: (WP_040774671.1 and WP_040774673.1 and WP_040774674.1 and WP_083889142.1) or (WP_040774673.1 and WP_040774674.1 and WP_040784950.1 and WP_083889142.1) or (WP_040774673.1 and WP_040774674.1 and WP_040784951.1 and WP_083889142.1)

4. Fumarate reductase, EC 1.3.99.1
   2-Demethylmenaquinol 8 + Fumarate → 2-Demethylmenaquinone 8 + Succinate  (cytosol)
   Genes: (WP_040774671.1 and WP_040774673.1 and WP_040774674.1 and WP_083889142.1) or (WP_040774673.1 and WP_040774674.1 and WP_040784950.1 and WP_083889142.1) or (WP_040774673.1 and WP_040774674.1 and WP_040784951.1 and WP_083889142.1)

5. Fumarase, EC 4.2.1.2
   Fumarate + H2O ⇌ L-Malate  (cytosol)
   Genes: WP_040782474.1 or WP_051022642.1

6. Malate dehydrogenase (ubiquinone 8 as acceptor)
   L-Malate + Ubiquinone-8 → Oxaloacetate + Ubiquinol-8  (cytosol)
   Genes: WP_040780555.1

7. Citrate synthase, EC 2.3.3.3
   Acetyl-CoA + H2O + Oxaloacetate → Citrate + Coenzyme A + H+  (cytosol)
   Genes: WP_040773972.1 or WP_040773981.1 or WP_040780721.1

8. Aconitase, EC 4.2.1.3
   Citrate ⇌ Isocitrate  (cytosol)
   Genes: WP_040779878.1

9. Isocitrate dehydrogenase (NADP), EC 1.1.1.42
   Isocitrate + Nicotinamide adenine dinucleotide phosphate ⇌ 2-Oxoglutarate + CO2 + Nicotinamide adenine dinucleotide phosphate - reduced  (cytosol)
   Genes: WP_040774632.1

10. 2 oxoglutarate decarboxylase, EC 4.1.1.71
   2-Oxoglutarate + H+ → CO2 + Succinic semialdehyde  (cytosol)
   Genes: WP_063821720.1

11. Citrate lyase, EC 4.1.3.6
   Citrate → Acetate + Oxaloacetate  (cytosol)
   Genes: WP_083889129.1

12. Succinate dehydrogenase, EC 1.3.5.1
   Flavin adenine dinucleotide reduced + Fumarate → Flavin adenine dinucleotide oxidized + Succinate  (cytosol)
   Genes: WP_083889715.1 or (WP_040774671.1 and WP_040774673.1 and WP_040774674.1 and WP_083889142.1) or (WP_040774673.1 and WP_040774674.1 and WP_040784950.1 and WP_083889142.1) or (WP_040774673.1 and WP_040774674.1 and WP_040784951.1 and WP_083889142.1)

Genes: WP_040779878.1, WP_040776465.1, WP_051022166.1, WP_083889129.1, WP_040773972.1, WP_040773981.1, WP_040780721.1, WP_040774671.1, WP_040774673.1, WP_040774674.1, WP_083889142.1, WP_040784950.1, WP_040784951.1, WP_040782474.1, WP_051022642.1, WP_040774632.1, WP_040780555.1, WP_063821720.1, WP_083889715.1, WP_040782761.1, WP_040782763.1